Organism: Phaseolus vulgaris. PlantSEED functional roles with their genes and reactions; genes were assigned by protein similarity to curated Arabidopsis enzymes.

Callose synthase (EC 2.4.1.34)
  genes: Phvul.009G169500.1, Phvul.009G169400.1, Phvul.005G062500.1, Phvul.008G002300.1, Phvul.007G202500.1, Phvul.007G005100.1, Phvul.005G061300.1, Phvul.006G185600.1, Phvul.006G031800.1, Phvul.007G004900.1, Phvul.005G103600.1, Phvul.011G113800.1, Phvul.005G040800.1, Phvul.005G040900.1, Phvul.006G031900.1, Phvul.006G032100.1
  UDP => UDP-GLUCOSE

PlantSEED subsystem: Callose biosynthesis.
Class: Cell wall
MetaCyc pathways covered: 1,3-β-D-glucan biosynthesis